Organism: Naganishia liquefaciens. Proteins placed by automatic annotation (unreviewed entries).

Sub-pathway: CTP from cytidine
Step 1 of 3: uridine/cytidine kinase (EC 2.7.1.48). Genes: NliqN6_4173 (A0A8H3TVM0)
  cytidine + ATP = CMP + ADP + H(+) [RHEA:24674]
  uridine + ATP = UMP + ADP + H(+) [RHEA:16825]

Pathway: CTP biosynthesis via salvage pathway (pyrimidine metabolism) in Naganishia liquefaciens.
